CDP-diacylglycerol degradation in Streptomyces bungoensis

Class: Phospholipid metabolism. Proteins placed by automatic annotation (unreviewed entries).

Sub-pathway: phosphatidate from CDP-diacylglycerol
Step 1 of 1: CDP-diacylglycerol diphosphatase (EC 3.6.1.26). Genes: AQJ66_34875 (A0A117R8C9)
  a CDP-1,2-diacyl-sn-glycerol + H2O = a 1,2-diacyl-sn-glycero-3-phosphate + CMP + 2 H(+) [RHEA:15221]
